Tetrahydrofolate interconversion in Streptococcus periodonticum

Class: One-carbon metabolism. Proteins placed by automatic annotation (unreviewed entries).

Member: glycine hydroxymethyltransferase (EC 2.1.2.1). Genes: glyA (EHW89_04350, A0A3S9MRE9)
  (6R)-5,10-methylene-5,6,7,8-tetrahydrofolate + glycine + H2O = (6S)-5,6,7,8-tetrahydrofolate + L-serine [RHEA:15481]
Member: methylenetetrahydrofolate reductase (NADH) (EC 1.5.1.54); methylenetetrahydrofolate reductase [NAD(P)H] (EC 1.5.1.20). Genes: metF (EHW89_07755, A0A3S9MT32)
  (6S)-5-methyl-5,6,7,8-tetrahydrofolate + NAD(+) = (6R)-5,10-methylene-5,6,7,8-tetrahydrofolate + NADH + H(+) [RHEA:19821]
Member: formate--tetrahydrofolate ligase (EC 6.3.4.3). Genes: fhs (EHW89_05140, A0A3S9MRS1)
  (6S)-5,6,7,8-tetrahydrofolate + formate + ATP = (6R)-10-formyltetrahydrofolate + ADP + phosphate [RHEA:20221]
Member: methylenetetrahydrofolate dehydrogenase (NADP(+)) (EC 1.5.1.5); methenyltetrahydrofolate cyclohydrolase (EC 3.5.4.9). Genes: folD (EHW89_06595, A0A3S9MSL1)
  (6R)-5,10-methylene-5,6,7,8-tetrahydrofolate + NADP(+) = (6R)-5,10-methenyltetrahydrofolate + NADPH [RHEA:22812]
  (6R)-5,10-methenyltetrahydrofolate + H2O = (6R)-10-formyltetrahydrofolate + H(+) [RHEA:23700]
